Retinol metabolism in Parambassis ranga

Class: Cofactor metabolism. Proteins placed by automatic annotation (unreviewed entries).

Member: NADP-retinol dehydrogenase (EC 1.1.1.300). Genes: rdh10a (A0A6P7KGD0)
  all-trans-retinol + NADP(+) = all-trans-retinal + NADPH + H(+) [RHEA:25033]
